DNA replication in Lentzea tibetensis

Class: Genetic information processing. Proteins placed by automatic annotation (unreviewed entries).

Member: ribonucleoside-diphosphate reductase (EC 1.17.4.1). Genes: FKR81_28340 (A0A563EN05), FKR81_28335 (A0A563EPC5)
  a 2'-deoxyribonucleoside 5'-diphosphate + [thioredoxin]-disulfide + H2O = a ribonucleoside 5'-diphosphate + [thioredoxin]-dithiol [RHEA:23252]
